Phosphatidylglycerol biosynthesis in Alteribacter lacisalsi

Class: Phospholipid metabolism. Proteins placed by automatic annotation (unreviewed entries).

Sub-pathway: phosphatidylglycerol from CDP-diacylglycerol
Step 1 of 2: CDP-diacylglycerol--glycerol-3-phosphate 1-phosphatidyltransferase (EC 2.7.8.5). Genes: pgsA (CR205_05640, A0A2W0HMH7)
  a CDP-1,2-diacyl-sn-glycerol + sn-glycerol 3-phosphate = a 1,2-diacyl-sn-glycero-3-phospho-(1'-sn-glycero-3'-phosphate) + CMP + H(+) [RHEA:12593]
